Pathway: RNA polymerase - Roseiflexus sp. RS-1
KEGG pathway rrs03020
Organism: Roseiflexus sp. RS-1 (Prokaryotes > Bacteria > Chloroflexota > Roseiflexus)
Derived from the reference map by orthology, which does not show that the pathway is active here.
Class: Genetic Information Processing > Transcription

Genes
RoseRS_1265: DNA-directed RNA polymerase, beta subunit [K03043; EC 2.7.7.6]
RoseRS_1264: DNA-directed RNA polymerase, beta' subunit [K03046; EC 2.7.7.6]
RoseRS_1158: DNA-directed RNA polymerase, alpha subunit [K03040; EC 2.7.7.6]
